Activation of Matrix Metalloproteinases

Organism: Caenorhabditis elegans
Source: Reactome R-CEL-1592389; GO: extracellular matrix disassembly (GO:0022617)

Inferred computationally, by protein orthology, from the curated human pathway; names of forms and residue numbers follow that pathway's proteins.

PMID: 19616423, 19817485, 19800373, 17562450

Parent pathway: Degradation of the extracellular matrix

Steps, following the curated links (steps without a link are placed after those that make their inputs):

Step 1. Initial activation of proMMP1
MMP1(20-469) (zmp-2) -> MMP1(20-53) (zmp-2) + MMP1(54-469) (zmp-2)
Compartment: extracellular region
Enzyme or catalyst: Plasmin, serine-type endopeptidase activity (EC 3.4.21.-)
Where:
  Plasmin = complex of PLG(581-810) (T22A3.6), PLG(20-580) (T22A3.6)
PMID: 197917, 15870107, 12731883, 7826345, 3032947, 2553780, 2176865, 8027075, 66627, 6279161, 2174435, 10567688
Leads to: step 2

Step 2. Autocatalytic activation of MMP1
MMP1(54-469) (zmp-2) -> MMP1(54-83) (zmp-2) + MMP1(84-469) (zmp-2)
Compartment: extracellular region
Enzyme or catalyst: MMP1(54-469) (zmp-2), serine-type endopeptidase activity (EC 3.4.21.-)
PMID: 2176865
Leads to: step 3

Step 3. Full activation of MMP1
MMP1(84-469) (zmp-2) -> MMP1(100-469) (zmp-2)
Compartment: extracellular region
Enzyme or catalyst: MMP2,3,7,10,11, serine-type endopeptidase activity (EC 3.4.21.-)
Where:
  MMP2,3,7,10,11 = any of Homologues of MMP2(110-660), Homologues of MMP3(100-477), Homologues of MMP7(95-267), Homologues of MMP10, Homologues of MMP11
  Homologues of MMP2(110-660) = any of MMP2(110-660) (Y50D7A.13), MMP2(110-660) (zmp-3), MMP2(110-660) (zmp-5), MMP2(110-660) (zmp-2)
  Homologues of MMP3(100-477) = any of MMP3(100-477) (Y50D7A.13), MMP3(100-477) (zmp-3), MMP3(100-477) (zmp-5), MMP3(100-477) (zmp-2)
  Homologues of MMP7(95-267) = any of MMP7(95-267) (Y50D7A.13), MMP7(95-267) (zmp-3), MMP7(95-267) (zmp-5), MMP7(95-267) (zmp-2)
  Homologues of MMP10 = any of MMP10 (Y50D7A.13), MMP10 (zmp-3), MMP10 (zmp-5), MMP10 (zmp-2)
  Homologues of MMP11 = any of MMP11 (Y50D7A.13), MMP11 (zmp-3), MMP11 (zmp-5), MMP11 (zmp-2)
PMID: 2548603, 8340372, 1480033, 7896811, 1660474, 7981201, 2169257
Leads to: step 4

Step 4. Initial activation of proMMP2 by MMP1, 7
Homologues of MMP2(30-660) -> Homologues of MMP2(30-66) + Homologues of MMP2(67-660)
Compartment: extracellular region
Enzyme or catalyst: MMP1,7, serine-type endopeptidase activity (EC 3.4.21.-)
Where:
  Homologues of MMP2(30-660) = any of MMP2(30-660) (Y50D7A.13), MMP2(30-660) (zmp-3), MMP2(30-660) (zmp-5), MMP2(30-660) (zmp-2)
  Homologues of MMP2(30-66) = any of MMP2(30-66) (Y50D7A.13), MMP2(30-66) (zmp-3), MMP2(30-66) (zmp-5), MMP2(30-66) (zmp-2)
  Homologues of MMP2(67-660) = any of MMP2(67-660) (Y50D7A.13), MMP2(67-660) (zmp-3), MMP2(67-660) (zmp-5), MMP2(67-660) (zmp-2)
  MMP1,7 = any of MMP1(100-469) (zmp-2), Homologues of MMP7(95-267)
PMID: 8015608, 11584019, 2269296, 7559440, 8194591, 8804571, 7981201, 9119036
Leads to: step 5

Step 5. Autocatalytic activation of proMMP2
Homologues of MMP2(67-660) -> Homologues of MMP2(67-109) + Homologues of MMP2(110-660)
Compartment: extracellular region
Enzyme or catalyst: Homologues of MMP2(67-660), serine-type endopeptidase activity (EC 3.4.21.-)
Inhibited by: Homologues of COL18A1(1572-11754)
Where:
  Homologues of MMP2(67-109) = any of MMP2(67-109) (Y50D7A.13), MMP2(67-109) (zmp-3), MMP2(67-109) (zmp-5), MMP2(67-109) (zmp-2)
  Homologues of COL18A1(1572-11754) = any of col-99(1572-11754), let-2, col-115(1572-11754)
PMID: 8530478, 2269296, 8804571, 7981201, 8314771, 12690120

Step 6. Activation of MT-MMPs by FURIN
proMT-MMPs -> MT-MMPs
Compartment: Golgi lumen
Enzyme or catalyst: FURIN (kpc-1) [Golgi membrane], serine-type endopeptidase activity (EC 3.4.21.-)
Where:
  proMT-MMPs = any of Homologues of MMP14(21-582), Homologues of MMP16(32-607), Homologues of MMP15(42-669), Homologues of MMP17(36-?), Homologues of MMP24(53-645), Homologues of MMP25(22-?)
  Homologues of MMP14(21-582) = any of MMP14(21-582) (Y50D7A.13), MMP14(21-582) (zmp-3), MMP14(21-582) (zmp-5), MMP14(21-582) (zmp-2)
  Homologues of MMP16(32-607) = any of MMP16(32-607) (Y50D7A.13), MMP16(32-607) (zmp-3), MMP16(32-607) (zmp-5), MMP16(32-607) (zmp-2)
  Homologues of MMP15(42-669) = any of MMP15(42-669) (Y50D7A.13), MMP15(42-669) (zmp-3), MMP15(42-669) (zmp-5), MMP15(42-669) (zmp-2)
  Homologues of MMP17(36-?) = any of MMP17(36-?) (Y50D7A.13), MMP17(36-?) (zmp-3), MMP17(36-?) (zmp-5), MMP17(36-?) (zmp-2)
  Homologues of MMP24(53-645) = any of MMP24(53-645) (Y50D7A.13), MMP24(53-645) (zmp-3), MMP24(53-645) (zmp-5), MMP24(53-645) (zmp-2)
  Homologues of MMP25(22-?) = any of MMP25(22-?) (Y50D7A.13), MMP25(22-?) (zmp-3), MMP25(22-?) (zmp-5), MMP25(22-?) (zmp-2)
  MT-MMPs = any of Homologues of MMP14, Homologues of MMP16, Homologues of MMP15, Homologues of MMP17(126-?), Homologues of MMP24(156-?), Homologues of MMP25
  Homologues of MMP14 = any of MMP14 (Y50D7A.13), MMP14 (zmp-3), MMP14 (zmp-5), MMP14 (zmp-2)
  Homologues of MMP16 = any of MMP16 (Y50D7A.13), MMP16 (zmp-3), MMP16 (zmp-5), MMP16 (zmp-2)
  Homologues of MMP15 = any of MMP15 (Y50D7A.13), MMP15 (zmp-3), MMP15 (zmp-5), MMP15 (zmp-2)
  Homologues of MMP17(126-?) = any of MMP17(126-?) (Y50D7A.13), MMP17(126-?) (zmp-3), MMP17(126-?) (zmp-5), MMP17(126-?) (zmp-2)
  Homologues of MMP24(156-?) = any of MMP24(156-?) (Y50D7A.13), MMP24(156-?) (zmp-3), MMP24(156-?) (zmp-5), MMP24(156-?) (zmp-2)
  Homologues of MMP25 = any of MMP25 (Y50D7A.13), MMP25 (zmp-3), MMP25 (zmp-5), MMP25 (zmp-2)
PMID: 11830519, 8621565, 10888676, 10567400, 22367194, 16103082, 8804434
Leads to: step 7

Step 7. MMP14 (MT1-MMP) binds TIMP2
Homologues of TIMP2 [extracellular region] + Homologues of MMP14 [plasma membrane] -> MMP14:TIMP2 [plasma membrane]
Where:
  Homologues of TIMP2 = any of TIMP2 (cri-2), TIMP2 (timp-1)
  MMP14:TIMP2 = complex of Homologues of TIMP2, Homologues of MMP14
PMID: 9733724, 10947989, 9422744, 10991943, 7890645
Leads to: step 8

Step 8. MMP14:TIMP2 binds proMMP2
Homologues of MMP2(30-660) [extracellular region] + MMP14:TIMP2 [plasma membrane] -> MMP14:TIMP2:proMMP2 [plasma membrane]
Where:
  MMP14:TIMP2:proMMP2 = complex of Homologues of MMP2(30-660), MMP14:TIMP2
PMID: 10947989, 12374789, 9933646, 9422744, 18974156, 9182583, 11325829, 9632662, 9685420
Leads to: step 9

Step 9. Initial activation of proMMP2 by MMP14
MMP14:TIMP2:proMMP2 [plasma membrane] -> Homologues of MMP2(30-66) [extracellular region] + MMP14:TIMP2:MMP2 intermediate form [plasma membrane]
Enzyme or catalyst: MMP14 (16) [plasma membrane], serine-type endopeptidase activity (EC 3.4.21.-)
Inhibited by: SPOCK3 (ost-1) [extracellular region]
Where:
  MMP14:TIMP2:MMP2 intermediate form = complex of MMP14:TIMP2, Homologues of MMP2(67-660)
  MMP14 (16) = any of Homologues of MMP14, Homologues of MMP16
PMID: 8015608, 11584019, 8530478, 9422744, 18974156, 7559440, 12145314, 8314771, 9632662, 9685420, 2174435, 9119036
Leads to: step 10

Step 10. Autocatalytic activation of bound proMMP2
MMP14:TIMP2:MMP2 intermediate form [plasma membrane] -> Homologues of MMP2(67-109) [extracellular region] + MMP14:TIMP:MMP2 [plasma membrane]
Enzyme or catalyst: MMP14:TIMP2:MMP2 intermediate form [plasma membrane], serine-type endopeptidase activity (active unit: Homologues of MMP2(67-660)) (EC 3.4.21.-)
Where:
  MMP14:TIMP:MMP2 = complex of MMP14:TIMP2, Homologues of MMP2(110-660)
PMID: 8530478, 2269296, 8804571, 7981201, 8314771

Step 11. MT-MMPs are sorted to the plasma membrane
MT-MMPs [Golgi lumen] -> MT-MMPs [plasma membrane]
PMID: 11830519, 8621565, 11773076, 10036228, 8804434

Step 12. Initial activation of proMMP3
Homologues of MMP3(18-477) -> Homologues of MMP3(18-54) + Homologues of MMP3(55-477)
Compartment: extracellular region
Enzyme or catalyst: Plasmin, serine-type endopeptidase activity (EC 3.4.21.-)
Where:
  Homologues of MMP3(18-477) = any of MMP3(18-477) (Y50D7A.13), MMP3(18-477) (zmp-3), MMP3(18-477) (zmp-5), MMP3(18-477) (zmp-2)
  Homologues of MMP3(18-54) = any of MMP3(18-54) (Y50D7A.13), MMP3(18-54) (zmp-3), MMP3(18-54) (zmp-5), MMP3(18-54) (zmp-2)
  Homologues of MMP3(55-477) = any of MMP3(55-477) (Y50D7A.13), MMP3(55-477) (zmp-3), MMP3(55-477) (zmp-5), MMP3(55-477) (zmp-2)
PMID: 2383557, 3058116, 7826345, 1783204
Leads to: step 13

Step 13. Autocatalytic activation of MMP3
Homologues of MMP3(55-477) -> Homologues of MMP3(55-99) + Homologues of MMP3(100-477)
Compartment: extracellular region
Enzyme or catalyst: Homologues of MMP3(55-477), serine-type endopeptidase activity (EC 3.4.21.-)
Where:
  Homologues of MMP3(55-99) = any of MMP3(55-99) (Y50D7A.13), MMP3(55-99) (zmp-3), MMP3(55-99) (zmp-5), MMP3(55-99) (zmp-2)
PMID: 2383557, 1783204
Leads to: step 15

Step 14. Initial activation of proMMP13 by MMP3
Homologues of MMP13(20-471) -> Homologues of MMP13(77-471) + Homologues of MMP13(20-76)
Compartment: extracellular region
Enzyme or catalyst: Homologues of MMP3(100-477), serine-type endopeptidase activity (EC 3.4.21.-)
Where:
  Homologues of MMP13(20-471) = any of MMP13(20-471) (Y50D7A.13), MMP13(20-471) (zmp-3), MMP13(20-471) (zmp-5), MMP13(20-471) (zmp-2)
  Homologues of MMP13(77-471) = any of MMP13(77-471) (Y50D7A.13), MMP13(77-471) (zmp-3), MMP13(77-471) (zmp-5), MMP13(77-471) (zmp-2)
  Homologues of MMP13(20-76) = any of MMP13(20-76) (Y50D7A.13), MMP13(20-76) (zmp-3), MMP13(20-76) (zmp-5), MMP13(20-76) (zmp-2)
PMID: 8576151
Leads to: step 20

Step 15. Activation of proMMP7 by MMP3
Homologues of MMP7(18-267) -> Homologues of MMP7(18-94) + Homologues of MMP7(95-267)
Compartment: extracellular region
Enzyme or catalyst: Homologues of MMP3(100-477), serine-type endopeptidase activity (EC 3.4.21.-)
Where:
  Homologues of MMP7(18-267) = any of MMP7(18-267) (Y50D7A.13), MMP7(18-267) (zmp-3), MMP7(18-267) (zmp-5), MMP7(18-267) (zmp-2)
  Homologues of MMP7(18-94) = any of MMP7(18-94) (Y50D7A.13), MMP7(18-94) (zmp-3), MMP7(18-94) (zmp-5), MMP7(18-94) (zmp-2)
PMID: 7896811

Step 16. Initial activation of proMMP13 by MMP14 (MT1-MMP)
Homologues of MMP13(20-471) -> Homologues of MMP13(55-471) + Homologues of MMP13(20-54)
Compartment: extracellular region
Enzyme or catalyst: MMP14 (16) [plasma membrane], serine-type endopeptidase activity (EC 3.4.21.-)
Where:
  Homologues of MMP13(55-471) = any of MMP13(55-471) (Y50D7A.13), MMP13(55-471) (zmp-3), MMP13(55-471) (zmp-5), MMP13(55-471) (zmp-2)
  Homologues of MMP13(20-54) = any of MMP13(20-54) (Y50D7A.13), MMP13(20-54) (zmp-3), MMP13(20-54) (zmp-5), MMP13(20-54) (zmp-2)
PMID: 8663255
Leads to: step 20

Step 17. Initial activation of proMMP9 by MMPs
Homologues of MMP9(20-707) -> Homologues of MMP9(20-59) + Homologues of MMP9(60-707)
Compartment: extracellular region
Enzyme or catalyst: MMP1 (2, 3, 7, 10, 13), serine-type endopeptidase activity (EC 3.4.21.-)
Where:
  Homologues of MMP9(20-707) = any of MMP9(20-707) (Y50D7A.13), MMP9(20-707) (zmp-3), MMP9(20-707) (zmp-5), MMP9(20-707) (zmp-2)
  Homologues of MMP9(20-59) = any of MMP9(20-59) (Y50D7A.13), MMP9(20-59) (zmp-3), MMP9(20-59) (zmp-5), MMP9(20-59) (zmp-2)
  Homologues of MMP9(60-707) = any of MMP9(60-707) (Y50D7A.13), MMP9(60-707) (zmp-3), MMP9(60-707) (zmp-5), MMP9(60-707) (zmp-2)
  MMP1 (2, 3, 7, 10, 13) = any of MMP1(100-469) (zmp-2), Homologues of MMP2(110-660), Homologues of MMP3(100-477), Homologues of MMP7(95-267), Homologues of MMP10, Homologues of MMP13
  Homologues of MMP13 = any of MMP13 (Y50D7A.13), MMP13 (zmp-3), MMP13 (zmp-5), MMP13 (zmp-2)
PMID: 9578462, 7669817, 7780967, 7896811, 9346290, 8195131, 1311314, 1400481, 1371271
Leads to: step 18

Step 18. Activation of MMP9 intermediate form by MMPs
Homologues of MMP9(60-707) -> Homologues of MMP9(107-707) + Homologues of MMP9(60-106)
Compartment: extracellular region
Enzyme or catalyst: MMP1 (2, 3, 7, 10, 13), serine-type endopeptidase activity (EC 3.4.21.-)
Where:
  Homologues of MMP9(107-707) = any of MMP9(107-707) (Y50D7A.13), MMP9(107-707) (zmp-3), MMP9(107-707) (zmp-5), MMP9(107-707) (zmp-2)
  Homologues of MMP9(60-106) = any of MMP9(60-106) (Y50D7A.13), MMP9(60-106) (zmp-3), MMP9(60-106) (zmp-5), MMP9(60-106) (zmp-2)
PMID: 7780967, 1371271

Step 19. Initial activation of proMMP13 by plasmin and trypsin
Homologues of MMP13(20-471) -> Homologues of MMP13(20-57) + Homologues of MMP13(58-471)
Compartment: extracellular region
Enzyme or catalyst: Plasmin, serine-type endopeptidase activity (EC 3.4.21.-)
Where:
  Homologues of MMP13(20-57) = any of MMP13(20-57) (Y50D7A.13), MMP13(20-57) (zmp-3), MMP13(20-57) (zmp-5), MMP13(20-57) (zmp-2)
  Homologues of MMP13(58-471) = any of MMP13(58-471) (Y50D7A.13), MMP13(58-471) (zmp-3), MMP13(58-471) (zmp-5), MMP13(58-471) (zmp-2)
PMID: 8663255
Leads to: step 20

Step 20. Autocatalytic activation of proMMP13
MMP13 intermediate forms -> MMP13 intermediate form fragments + 3 Homologues of MMP13
Compartment: extracellular region
Enzyme or catalyst: MMP13 intermediate forms, serine-type endopeptidase activity (EC 3.4.21.-)
Inhibited by: Homologues of COL18A1(1572-11754)
Where:
  MMP13 intermediate forms = any of Homologues of MMP13(55-471), Homologues of MMP13(58-471), Homologues of MMP13(77-471)
  MMP13 intermediate form fragments = any of Homologues of MMP13(55-103), Homologues of MMP13(58-103), Homologues of MMP13(77-103)
  Homologues of MMP13(55-103) = any of MMP13(55-103) (Y50D7A.13), MMP13(55-103) (zmp-3), MMP13(55-103) (zmp-5), MMP13(55-103) (zmp-2)
  Homologues of MMP13(58-103) = any of MMP13(58-103) (Y50D7A.13), MMP13(58-103) (zmp-3), MMP13(58-103) (zmp-5), MMP13(58-103) (zmp-2)
  Homologues of MMP13(77-103) = any of MMP13(77-103) (Y50D7A.13), MMP13(77-103) (zmp-3), MMP13(77-103) (zmp-5), MMP13(77-103) (zmp-2)
PMID: 8576151, 8663255, 12690120

Step 21. proMMP9 binds TIMP1
Homologues of MMP9(20-707) + Homologues of TIMP1 -> proMMP9:TIMP1
Compartment: extracellular region
Where:
  Homologues of TIMP1 = any of TIMP1 (cri-2), TIMP1 (timp-1)
  proMMP9:TIMP1 = complex of Homologues of MMP9(20-707), Homologues of TIMP1
PMID: 2551898, 1868085

Step 22. Activation of proMMP8
Homologues of MMP8(21-467) -> Homologues of MMP8
Compartment: extracellular region
Enzyme or catalyst: Plasmin, serine-type endopeptidase activity (EC 3.4.21.-)
Where:
  Homologues of MMP8(21-467) = any of MMP8(21-467) (Y50D7A.13), MMP8(21-467) (zmp-3), MMP8(21-467) (zmp-5), MMP8(21-467) (zmp-2)
  Homologues of MMP8 = any of MMP8 (Y50D7A.13), MMP8 (zmp-3), MMP8 (zmp-5), MMP8 (zmp-2)
PMID: 2546891, 2159879

Step 23. Activation of proMMP10
Homologues of MMP10(18-476) -> Homologues of MMP10
Compartment: extracellular region
Enzyme or catalyst: Plasmin, serine-type endopeptidase activity (EC 3.4.21.-)
Where:
  Homologues of MMP10(18-476) = any of MMP10(18-476) (Y50D7A.13), MMP10(18-476) (zmp-3), MMP10(18-476) (zmp-5), MMP10(18-476) (zmp-2)

Step 24. Autocatalytic activation of MMP7
Homologues of MMP7(51-267) -> Homologues of MMP7(51-94) + Homologues of MMP7(95-267)
Compartment: extracellular region
Enzyme or catalyst: Homologues of MMP7(51-267), serine-type endopeptidase activity (EC 3.4.21.-)
Positive regulators: Highly sulphated glycosaminoglycans
Where:
  Homologues of MMP7(51-267) = any of MMP7(51-267) (Y50D7A.13), MMP7(51-267) (zmp-3), MMP7(51-267) (zmp-5), MMP7(51-267) (zmp-2)
  Homologues of MMP7(51-94) = any of MMP7(51-94) (Y50D7A.13), MMP7(51-94) (zmp-3), MMP7(51-94) (zmp-5), MMP7(51-94) (zmp-2)
  Highly sulphated glycosaminoglycans = any of CHS, Heparins
  CHS = chondroitin sulfate
PMID: 19654318, 1390635

Step 25. Activation of proMMP11 by FURIN
Homologues of MMP11(32-488) [Golgi lumen] -> Homologues of MMP11 [extracellular region]
Enzyme or catalyst: FURIN (kpc-1) [Golgi membrane], serine-type endopeptidase activity (EC 3.4.21.-)
Where:
  Homologues of MMP11(32-488) = any of MMP11(32-488) (Y50D7A.13), MMP11(32-488) (zmp-3), MMP11(32-488) (zmp-5), MMP11(32-488) (zmp-2)
PMID: 7746327, 8645182

Members (12): T22A3.6, Y50D7A.13, col-115, col-99, cri-2, kpc-1, let-2, ost-1, timp-1, zmp-2, zmp-3, zmp-5